A KEGG organism pathway
Organism: Pseudomonas benzenivorans (Prokaryotes > Bacteria > other Gammaproteobacteria > Pseudomonas)
Genes are placed on KEGG's reference pathway by orthology. The organism may not use every step.
Only part of this genome's gene assignments is listed here.

Reaction sequence 1
Step 1: D-Fructose 6-phosphate => D-Glucosamine 6-phosphate. L-Glutamine + D-Fructose 6-phosphate <=> L-Glutamate + D-Glucosamine 6-phosphate (R00768, EC 2.6.1.16). Catalysed by glutamine---fructose-6-phosphate transaminase (isomerizing): glmS (SBP02_20785).
Step 2: D-Glucosamine 6-phosphate <=> alpha-D-Glucosamine 1-phosphate. alpha-D-Glucosamine 1-phosphate <=> D-Glucosamine 6-phosphate (R02060, EC 5.4.2.10). Catalysed by phosphoglucosamine mutase: glmM (SBP02_03310).
Step 3: alpha-D-Glucosamine 1-phosphate => N-Acetyl-alpha-D-glucosamine 1-phosphate. Acetyl-CoA + alpha-D-Glucosamine 1-phosphate <=> CoA + N-Acetyl-alpha-D-glucosamine 1-phosphate (R05332, EC 2.3.1.157). Catalysed by bifunctional UDP-N-acetylglucosamine pyrophosphorylase / glucosamine-1-phosphate N-acetyltransferase: glmU (SBP02_20770).
Step 4: N-Acetyl-alpha-D-glucosamine 1-phosphate => UDP-N-acetyl-alpha-D-glucosamine. UTP + N-Acetyl-alpha-D-glucosamine 1-phosphate <=> Diphosphate + UDP-N-acetyl-alpha-D-glucosamine (R00416, EC 2.7.7.23). Catalysed by bifunctional UDP-N-acetylglucosamine pyrophosphorylase / glucosamine-1-phosphate N-acetyltransferase: glmU.
Step 5: UDP-N-acetyl-alpha-D-glucosamine => UDP-N-acetyl-3-(1-carboxyvinyl)-D-glucosamine. Phosphoenolpyruvate + UDP-N-acetyl-alpha-D-glucosamine <=> UDP-N-acetyl-3-(1-carboxyvinyl)-D-glucosamine + Orthophosphate (R00660, EC 2.5.1.7). Catalysed by UDP-N-acetylglucosamine 1-carboxyvinyltransferase: murA (SBP02_16310).
Step 6: UDP-N-acetyl-3-(1-carboxyvinyl)-D-glucosamine => UDP-N-acetylmuramate. UDP-N-acetylmuramate + NAD+ <=> UDP-N-acetyl-3-(1-carboxyvinyl)-D-glucosamine + NADH + H+ (R03191, EC 1.3.1.98). Catalysed by UDP-N-acetylmuramate dehydrogenase: murB (SBP02_12715). Alternatively: UDP-N-acetylmuramate + NADP+ <=> UDP-N-acetyl-3-(1-carboxyvinyl)-D-glucosamine + NADPH + H+ (R03192, EC 1.3.1.98). Catalysed by UDP-N-acetylmuramate dehydrogenase: murB.

Further reactions
* N-Acetylmuramic acid 6-phosphate => N-Acetylmuramate. N-Acetylmuramic acid 6-phosphate + H2O <=> N-Acetylmuramate + Orthophosphate (R11785, EC 3.1.3.105). Catalysed by N-acetyl-D-muramate 6-phosphate phosphatase: mupP (SBP02_08400).
* D-Glucose 1-phosphate <=> UDP-glucose. UTP + D-Glucose 1-phosphate <=> Diphosphate + UDP-glucose (R00289, EC 2.7.7.9). Catalysed by UTP--glucose-1-phosphate uridylyltransferase: galU (SBP02_10140).
* Chitobiose => N-Acetyl-D-glucosamine. Chitobiose + H2O <=> 2 N-Acetyl-D-glucosamine (R00022, EC 3.2.1.52). Catalysed by beta-N-acetylhexosaminidase: nagZ (SBP02_12860).
* alpha-D-Glucose 6-phosphate <=> beta-D-Fructose 6-phosphate (R02740, EC 5.3.1.9). Catalysed by glucose-6-phosphate isomerase: pgi (SBP02_03415), pgi (SBP02_08880).
* alpha-D-Glucose 6-phosphate <=> D-Fructose 6-phosphate (R13199, EC 5.3.1.9). Catalysed by glucose-6-phosphate isomerase: pgi.
* D-Glucose 1-phosphate => dTDP-glucose. dTTP + D-Glucose 1-phosphate <=> Diphosphate + dTDP-glucose (R02328, EC 2.7.7.24). Catalysed by glucose-1-phosphate thymidylyltransferase: rfbA (SBP02_01655).

This pathway is Amino sugar and nucleotide sugar metabolism - Pseudomonas benzenivorans.
KEGG pathway pbez00520
Class: Metabolism > Glycan biosynthesis and metabolism

Modules complete in this genome
* UDP-Glc biosynthesis, Glc => UDP-Glc (M00549)
* UDP-GlcNAc biosynthesis, prokaryotes, Fru-6P => UDP-GlcNAc (M00909)
* UDP-MurNAc biosynthesis, Fru-6P => UDP-MurNAc (M00995)
* UDP-MurNAc biosynthesis, anhMurNAc => UDP-MurNAc (M00996)
